AMPK signaling pathway - Odobenus rosmarus divergens (Pacific walrus)
KEGG pathway oro04152
Organism: Odobenus rosmarus divergens (Pacific walrus) (Eukaryotes > Animals > Mammals > Carnivora)
Genes are placed on KEGG's reference pathway by orthology. The organism may not use every step.
Class: Environmental Information Processing > Signal transduction

Interactions and regulation (reference wiring, genes placed by orthology):
* beta-D-Fructose 2,6-bisphosphate activates PFKM/PFKP/PFKL.
* beta-D-Fructose 2,6-bisphosphate inhibits FBP1/FBP2.
* HNF4A induces expression of G6PC2/G6PC3/G6PC1 and PCK1/PCK2.
* LEP activates LEPR.
* MAP3K7 activates PRKAA1 group (PRKAA1, PRKAA2, PRKAB1, PRKAB2, PRKAG2, PRKAG1, PRKAG3) by phosphorylation.
* PRKAA1 group inhibits ELAVL1.
* PRKAA1 group activates PFKFB1 group (PFKFB1, PFKFB2, PFKFB3, PFKFB4), EEF2K, PPARGC1A, MLYCD and the complex of TSC1 + TSC2 by phosphorylation.
* PRKAA1 group inhibits CRTC2, GYS2/GYS1, LIPE, HMGCR, ACACB, ACACA, MTOR/RPTOR/AKT1S1, TBC1D1 and CFTR by phosphorylation.
* PRKAA1 group indirectly activates CD36.
* PRKAA1 group indirectly inhibits SREBF1.
* CRTC2 induces expression of PCK1/PCK2 and PPARGC1A.
* EEF2K inhibits EEF2.
* ELAVL1 activates CCND1 and CCNA2/CCNA1.
* PPARGC1A changes state to PPARGC1A.
* PPARGC1A induces expression of SLC2A4.
* TBC1D1 inhibits RAB2A group (RAB2A, RAB8A, RAB10, RAB11B, RAB14).
* RAB2A group activates SLC2A4.
* SREBF1 induces expression of FASN, ACACA and SCD/SCD5.
* The complex of TSC1 + TSC2 inhibits RHEB.
* RHEB activates MTOR/RPTOR/AKT1S1.
* MTOR/RPTOR/AKT1S1 activates RPS6KB1/RPS6KB2 and PPARG.
* MTOR/RPTOR/AKT1S1 inhibits EIF4EBP1 and ULK1.
* CREB1 group (CREB1, CREB3L3, CREB3L4, CREB3, CREB3L2, CREB3L1, CREB5) binds CRTC2.
* ADIPOQ activates ADIPOR2/ADIPOR1.
* ADIPOR2/ADIPOR1 indirectly activates Calcium cation.
* Calcium cation activates CAMKK2.
* CAMKK2 activates PRKAA1 group by phosphorylation.
* ADRA1A indirectly activates PRKAA1 group.
* The complex of STRADA/STRADB + CAB39/CAB39L + STK11 activates PRKAA1 group by phosphorylation.
* NAD+ activates SIRT1.
* FOXO1/101376741 [FOXO3] changes state to FOXO1/101376741 [FOXO3].
* CIDEA inhibits PRKAA1 group.
* Malonyl-CoA inhibits CPT1A/CPT1B/CPT1C.
* IGF1 activates IGF1R.
* IGF1R activates IRS1 group (IRS1, IRS2, IRS4, 101378833 [IRS3]).
* IRS1 group activates PIK3CA group (PIK3CA, PIK3CB, PIK3CD, PIK3R1, PIK3R2, PIK3R3).
* PIK3CA group activates Phosphatidylinositol-3,4,5-trisphosphate.
* Phosphatidylinositol-3,4,5-trisphosphate activates PDPK1.
* PDPK1 activates AKT2/AKT3/AKT1 by phosphorylation.
* AKT2/AKT3/AKT1 inhibits the complex of TSC1 + TSC2.
* INS activates INSR.
* INSR activates IRS1 group.

Genes:
* HMGCR (101368294): 3-hydroxy-3-methylglutaryl-Coenzyme A reductase isoform X2 [K00021; EC 1.1.1.34]
* SCD (101365505): acyl-CoA desaturase [K00507; EC 1.14.19.1]
* SCD5 (101376759): stearoyl-CoA desaturase 5 [K00507; EC 1.14.19.1]
* FASN (101372296): fatty acid synthase [K00665; EC 2.3.1.85]
* GYS2 (101368722): glycogen [starch] synthase, liver isoform X1 [K00693; EC 2.4.1.11]
* GYS1 (101370584): glycogen [starch] synthase, muscle isoform X1 [K00693; EC 2.4.1.11]
* PFKM (101369284): ATP-dependent 6-phosphofructokinase, muscle type isoform X1 [K00850; EC 2.7.1.11]
* PFKP (101373850): ATP-dependent 6-phosphofructokinase, platelet type [K00850; EC 2.7.1.11]
* PFKL (101387008): ATP-dependent 6-phosphofructokinase, liver type [K00850; EC 2.7.1.11]
* PIK3CA (101370689): phosphatidylinositol 4,5-bisphosphate 3-kinase catalytic subunit alpha isoform [K00922; EC 2.7.1.153]
* PIK3CB (101385241): phosphatidylinositol 4,5-bisphosphate 3-kinase catalytic subunit beta isoform isoform X1 [K00922; EC 2.7.1.153]
* PIK3CD (101385267): phosphatidylinositol 4,5-bisphosphate 3-kinase catalytic subunit delta isoform [K00922; EC 2.7.1.153]
* G6PC2 (101372257): glucose-6-phosphatase 2 [K01084; EC 3.1.3.9]
* G6PC3 (101374429): glucose-6-phosphatase 3 [K01084; EC 3.1.3.9]
* G6PC1 (101385128): glucose-6-phosphatase [K01084; EC 3.1.3.9]
* PFKFB3 (101372907): 6-phosphofructo-2-kinase/fructose-2, 6-bisphosphatase 3 isoform X1 [K01103; EC 2.7.1.105, 3.1.3.46]
* MLYCD (101380917): malonyl-CoA decarboxylase, mitochondrial [K01578; EC 4.1.1.9]
* PCK1 (101374479): phosphoenolpyruvate carboxykinase, cytosolic [GTP] isoform X2 [K01596; EC 4.1.1.32]
* PCK2 (101382807): phosphoenolpyruvate carboxykinase [GTP], mitochondrial isoform X2 [K01596; EC 4.1.1.32]
* ACACB (101365780): acetyl-CoA carboxylase 2 [K01946; EC 6.4.1.2, 6.3.4.14, 2.1.3.15]
* PIK3R1 (101370100): phosphatidylinositol 3-kinase regulatory subunit alpha isoform X1 [K02649]
* PIK3R2 (101371800): phosphatidylinositol 3-kinase regulatory subunit beta [K02649]
* PIK3R3 (101374787): phosphatidylinositol 3-kinase regulatory subunit gamma [K02649]
* EEF2 (101377654): elongation factor 2 [K03234]
* PPP2R1B (101362885): serine/threonine-protein phosphatase 2A 65 kDa regulatory subunit A beta isoform isoform X2 [K03456]
* PPP2R1A (101385466): serine/threonine-protein phosphatase 2A 65 kDa regulatory subunit A alpha isoform isoform X2 [K03456]
* FBP1 (101381483): fructose-1,6-bisphosphatase 1 [K03841; EC 3.1.3.11]
* FBP2 (101381765): fructose-1,6-bisphosphatase isozyme 2 [K03841; EC 3.1.3.11]
* ADRA1A (101384467): alpha-1A adrenergic receptor [K04135]
* PPP2R2D (101368625): serine/threonine-protein phosphatase 2A 55 kDa regulatory subunit B delta isoform [K04354]
* PPP2R2C (101378544): protein phosphatase 2, regulatory subunit B, gamma [K04354]
* PPP2R2A (101382084): serine/threonine-protein phosphatase 2A 55 kDa regulatory subunit B alpha isoform isoform X1 [K04354]
* PPP2R2B (101383262): serine/threonine-protein phosphatase 2A 55 kDa regulatory subunit B beta isoform isoform X1 [K04354]
* PPP2CB (101367482): serine/threonine-protein phosphatase 2A catalytic subunit beta isoform [K04382; EC 3.1.3.16]
* PPP2CA (101376533): serine/threonine-protein phosphatase 2A catalytic subunit alpha isoform [K04382; EC 3.1.3.16]
* MAP3K7 (101376824): mitogen-activated protein kinase kinase kinase 7 isoform X1 [K04427; EC 2.7.11.25]
* AKT2 (101374757): RAC-beta serine/threonine-protein kinase isoform X1 [K04456; EC 2.7.11.1]
* AKT3 (101382320): RAC-gamma serine/threonine-protein kinase isoform X1 [K04456; EC 2.7.11.1]
* AKT1 (101383166): RAC-alpha serine/threonine-protein kinase isoform X1 [K04456; EC 2.7.11.1]
* CCND1 (101371532): G1/S-specific cyclin-D1 [K04503]
* INS (101383590): insulin [K04526]
* INSR (101363371): insulin receptor isoform X1 [K04527; EC 2.7.10.1]
* RPS6KB1 (101365998): ribosomal protein S6 kinase beta-1 isoform X1 [K04688; EC 2.7.11.1]
* RPS6KB2 (101381996): ribosomal protein S6 kinase beta-2 isoform X2 [K04688; EC 2.7.11.1]
* CFTR (101363648): cystic fibrosis transmembrane conductance regulator [K05031; EC 5.6.1.6]
* LEPR (101366911): leptin receptor isoform X2 [K05062]
* IGF1R (101386211): insulin-like growth factor 1 receptor [K05087; EC 2.7.10.1]
* LEP (101363785): leptin isoform X1 [K05424]
* IGF1 (101386334): insulin-like growth factor I isoform X1 [K05459]
* CREB1 (101383024): cyclic AMP-responsive element-binding protein 1 isoform X1 [K05870]
* CD36 (101375419): platelet glycoprotein 4 isoform X1 [K06259]
* PDPK1 (101378353): 3-phosphoinositide-dependent protein kinase 1 isoform X1 [K06276; EC 2.7.11.1]
* CCNA2 (101363224): cyclin-A2 isoform X1 [K06627]
* CCNA1 (101371477): cyclin-A1 [K06627]
* IRS2 (101381397): insulin receptor substrate 2 [K07187]
* LIPE (101384261): hormone-sensitive lipase [K07188; EC 3.1.1.79]
* SLC2A4 (101373530): solute carrier family 2, facilitated glucose transporter member 4 [K07191]
* SREBF1 (101373569): sterol regulatory element-binding protein 1 isoform X1 [K07197]
* PRKAA1 (101372712): 5'-AMP-activated protein kinase catalytic subunit alpha-1 [K07198; EC 2.7.11.31]
* PRKAA2 (101379000): 5'-AMP-activated protein kinase catalytic subunit alpha-2 isoform X1 [K07198; EC 2.7.11.31]
* PRKAB1 (101372153): 5'-AMP-activated protein kinase subunit beta-1 [K07199]
* PRKAB2 (101383756): 5'-AMP-activated protein kinase subunit beta-2 isoform X1 [K07199]
* PRKAG2 (101364224): 5'-AMP-activated protein kinase subunit gamma-2 isoform X2 [K07200]
* PRKAG1 (101369816): 5'-AMP-activated protein kinase subunit gamma-1 isoform X1 [K07200]
* PRKAG3 (101374600): 5'-AMP-activated protein kinase subunit gamma-3 [K07200]
* FOXO1 (101373912): forkhead box protein O1 [K07201]
* PPARGC1A (101364106): peroxisome proliferator-activated receptor gamma coactivator 1-alpha isoform X1 [K07202]
* MTOR (101363844): LOW QUALITY PROTEIN: serine/threonine-protein kinase mTOR [K07203; EC 2.7.11.1]
* RPTOR (101384799): regulatory-associated protein of mTOR isoform X1 [K07204]
* EIF4EBP1 (101386736): eukaryotic translation initiation factor 4E-binding protein 1 [K07205]
* TSC1 (101363167): hamartin isoform X2 [K07206]
* TSC2 (101371494): tuberin isoform X1 [K07207]
* RHEB (101363732): GTP-binding protein Rheb isoform X1 [K07208]
* HNF4A (101378807): hepatocyte nuclear factor 4-alpha isoform X1 [K07292]
* ADIPOQ (101377069): adiponectin isoform X1 [K07296]
* ADIPOR2 (101364415): adiponectin receptor protein 2 [K07297]
* ADIPOR1 (101372432): adiponectin receptor protein 1 [K07297]
* STK11 (101376688): serine/threonine-protein kinase STK11 [K07298; EC 2.7.11.1]
* CAMKK2 (101366735): calcium/calmodulin-dependent protein kinase kinase 2 isoform X1 [K07359; EC 2.7.11.17]
* RAB2A (101371182): ras-related protein Rab-2A isoform X1 [K07877]
* RAB14 (101365137): ras-related protein Rab-14 [K07881]
* RAB8A (101382160): ras-related protein Rab-8A [K07901]
* RAB10 (101365468): ras-related protein Rab-10 [K07903]
* RAB11B (101377910): ras-related protein Rab-11B [K07905]
* STRADA (101373733): STE20-related kinase adapter protein alpha [K08271]
* CAB39 (101368018): calcium binding protein 39 [K08272]
* CAB39L (101382424): calcium binding protein 39 [K08272]
* EEF2K (101363112): eukaryotic elongation factor 2 kinase [K08292; EC 2.7.11.20]
* PPARG (101370284): peroxisome proliferator-activated receptor gamma isoform X1 [K08530]
* CPT1A (101373025): carnitine O-palmitoyltransferase 1, liver isoform isoform X1 [K08765; EC 2.3.1.21]
* CREB5 (101384862): cyclic AMP-responsive element-binding protein 5 [K09047]
* CREB3L3 (101376293): cyclic AMP-responsive element-binding protein 3-like protein 3 isoform X2 [K09048]
* CREB3L4 (101381943): cyclic AMP-responsive element-binding protein 3-like protein 4 isoform X1 [K09048]
* CREB3 (101383806): cyclic AMP-responsive element-binding protein 3 [K09048]
* CREB3L2 (101385675): cyclic AMP-responsive element-binding protein 3-like protein 2 [K09048]
* CREB3L1 (101385783): cyclic AMP-responsive element-binding protein 3-like protein 1 [K09048]
* 101376741: forkhead box protein O3 [K09408]
* ACACA (101373620): acetyl-CoA carboxylase 1 isoform X1 [K11262; EC 6.4.1.2, 6.3.4.14, 2.1.3.15]
* SIRT1 (101382490): NAD-dependent protein deacetylase sirtuin-1 isoform X1 [K11411; EC 2.3.1.286]
* PPP2R3A (101374874): serine/threonine-protein phosphatase 2A regulatory subunit B'' subunit alpha isoform X1 [K11583]
* PPP2R3B (101382896): serine/threonine-protein phosphatase 2A regulatory subunit B'' subunit beta [K11583]
* PPP2R3C (101385495): serine/threonine-protein phosphatase 2A regulatory subunit B'' subunit gamma isoform X1 [K11583]
* PPP2R5B (101366633): serine/threonine-protein phosphatase 2A 56 kDa regulatory subunit beta isoform isoform X1 [K11584]
* PPP2R5C (101370768): serine/threonine-protein phosphatase 2A 56 kDa regulatory subunit gamma isoform isoform X2 [K11584]
* PPP2R5A (101377743): serine/threonine-protein phosphatase 2A 56 kDa regulatory subunit alpha isoform [K11584]
* PPP2R5D (101378289): serine/threonine-protein phosphatase 2A 56 kDa regulatory subunit delta isoform isoform X1 [K11584]
* PPP2R5E (101378378): serine/threonine-protein phosphatase 2A 56 kDa regulatory subunit epsilon isoform isoform X1 [K11584]
* ELAVL1 (101380927): ELAV-like protein 1 isoform X2 [K13088]
* IRS1 (101367978): insulin receptor substrate 1 [K16172]
* AKT1S1 (101366130): proline-rich AKT1 substrate 1 [K16184]
* CRTC2 (101383200): CREB-regulated transcription coactivator 2 isoform X2 [K16333]
* 101378833: insulin receptor substrate 3 [K17445]
* IRS4 (101371781): LOW QUALITY PROTEIN: insulin receptor substrate 4 [K17446]
* STRADB (101364943): STE20-related kinase adapter protein beta [K17532]
* TBC1D1 (101363971): TBC1 domain family member 1 [K18341]
* PFKFB1 (101376107): 6-phosphofructo-2-kinase/fructose-2, 6-bisphosphatase 1 isoform X1 [K19028; EC 2.7.1.105, 3.1.3.46]
* PFKFB2 (101380759): 6-phosphofructo-2-kinase/fructose-2, 6-bisphosphatase 2 isoform X2 [K19029; EC 2.7.1.105, 3.1.3.46]
* PFKFB4 (101372565): 6-phosphofructo-2-kinase/fructose-2, 6-bisphosphatase 4 isoform X2 [K19030; EC 2.7.1.105, 3.1.3.46]
* CPT1B (101378588): carnitine O-palmitoyltransferase 1, muscle isoform isoform X1 [K19523; EC 2.3.1.21]
* CPT1C (101363059): carnitine O-palmitoyltransferase 1, brain isoform isoform X1 [K19524; EC 2.3.1.21]
* ULK1 (101366573): serine/threonine-protein kinase ULK1 [K21357; EC 2.7.11.1]
* CIDEA (101379656): cell death activator CIDE-A [K25893]
